Organism: Homo sapiens
Category: Metabolic

## Description
(2E,4E,7E)-Decatrienoylcarnitine is an acylcarnitine. The general role of acylcarnitines is to transport acyl-groups, organic acids and fatty acids, from the cytoplasm into the mitochondria so that they can be broken down to produce energy. As part of this process, (2E,4E,7E)-decatrienoic acid is first transported into the cell via the long-chain fatty acid transport protein 1 (FATP1). Once inside the cell it undergoes a reaction to form an acyl-CoA derivative called (2E,4E,7E)-decatrienoyl-CoA. This reaction is facilitated by the long-chain fatty-acid CoA ligase 1 protein, which adds a CoA moiety to appropriate acyl groups. Many acyl-CoA groups will then further react with other zwitterionic compounds such as carnitine (to form acylcarnitines) and amino acids (to form acyl amides). The carnitine needed to form acylcarnitines inside the cell is transported into the cell by the organic cation/carnitine transporter 2. In forming an acylcarnitine derivative, (2E,4E,7E)-decatrienoyl-CoA reacts with L-carnitine to form (2E,4E,7E)-decatrienoylcarnitine. This reaction is catalyzed by carnitine O-palmitoyltransferase. This enzyme resides in the mitochondrial outer membrane. While this reaction takes place, the (2E,4E,7E)-decatrienoylcarnitine is moved into the mitochondrial intermembrane space. Following the reaction, the newly synthesized acylcarnitine is transported into the mitochondrial matrix by a mitochondrial carnitine/acylcarnitine carrier protein found in the mitochondrial inner membrane. Once in the matrix, (2E,4E,7E)-decatrienoylcarnitine can react with the carnitine O-palmitoyltransferase 2 enzyme found in the mitochondrial inner membrane to once again form (2E,4E,7E)-decatrienoyl-CoA and L-carnitine. (2E,4E,7E)-Decatrienoyl-CoA then enters into the mitochondrial beta-oxidation pathway to form aceytl-CoA. Acetyl-CoA can go on to enter the TCA cycle, or it can react with L-carnitine to form L-acetylcarnitine in a reaction catalyzed by Carnitine O-acetyltransferase. This reaction can occur in both directions, and L-acetylcarnitine and CoA can react to form acetyl-CoA and L-carnitine in certain circumstances. Finally, acetyl-CoA in the cytosol can be catalyzed by acetyl-CoA carboxylase 1 to form malonyl-CoA, which inhibits the action of carnitine O-palmitoyltransferase 1, thereby preventing (2E,4E,7E)-decatrienoylcarnitine from forming and thereby preventing it from being transported into the mitochondria.

## Reactions among these elements
1. Malonyl-CoA => Acetyl-CoA + Carbon dioxide; catalysed by Malonyl-CoA decarboxylase, mitochondrial (MLYCD)
2. Acetyl-CoA + L-Carnitine <=> L-Acetylcarnitine + Coenzyme A; catalysed by Carnitine O-acetyltransferase (CRAT)
3. L-Acetylcarnitine + L-Carnitine => Acetyl-CoA + Coenzyme A; catalysed by Carnitine O-acetyltransferase (CRAT)
4. Acetyl-CoA => Malonyl-CoA; catalysed by Acetyl-CoA carboxylase 1 (ACACA)

## Proteins
Carnitine O-palmitoyltransferase 1, liver isoform (CPT1A, P50416); Long-chain fatty acid transport protein 1 (SLC27A1, Q6PCB7); Mitochondrial carnitine/acylcarnitine carrier protein (SLC25A20, O43772); Long-chain-fatty-acid--CoA ligase 1 (ACSL1, P33121); Acetyl-CoA carboxylase 1 (ACACA, Q13085); Malonyl-CoA decarboxylase, mitochondrial (MLYCD, O95822); Carnitine O-palmitoyltransferase 2, mitochondrial (CPT2, P23786); Carnitine O-acetyltransferase (CRAT, P43155); Transporter

## Genes in the diagram
SLC22A5

## Compounds and other labels in the diagram
Acetyl-CoA; Adenosine monophosphate; Adenosine triphosphate; Biotin; Carbon dioxide; Coenzyme A; Fatty Acids; L-Acetylcarnitine; L-Carnitine; Magnesium; Malonyl-CoA; Manganese; Pyrophosphate

## References
PMID 1607358, PMID 8584017, PMID 14702039, PMID 12189492, PMID 7892212

Pathway: Acylcarnitine (2E,4E,7E)-Decatrienoylcarnitine (SMP0123918, PW125374)